Ubiquinone and other terpenoid-quinone biosynthesis - Spermophilus citellus (European ground squirrel)
KEGG pathway scil00130
Organism: Spermophilus citellus (European ground squirrel)
Genes are placed on KEGG's reference pathway by orthology. The organism may not use every step.
Only part of this genome's gene assignments is listed here.
Class: Metabolism > Metabolism of cofactors and vitamins

Reactions
* 2-Polyprenyl-3-methyl-6-methoxy-1,4-benzoquinone => 2-Polyprenyl-3-methyl-5-hydroxy-6-methoxy-1,4-benzoquinone. 2-Polyprenyl-3-methyl-6-methoxy-1,4-benzoquinone + NADH + Oxygen <=> 2-Polyprenyl-3-methyl-5-hydroxy-6-methoxy-1,4-benzoquinone + NAD+ + H2O (R13408, EC 1.14.13.253). Catalysed by 3-demethoxyubiquinone 3-hydroxylase (NADH): COQ7 (308651626).
* L-Tyrosine => 3-(4-Hydroxyphenyl)pyruvate. L-Tyrosine + 2-Oxoglutarate <=> 3-(4-Hydroxyphenyl)pyruvate + L-Glutamate (R00734, EC 2.6.1.5). Catalysed by tyrosine aminotransferase: TAT (308637413).
